Purine salvage in Oerskovia KBS0722

Genome GCF_005937995.2 (Actinomycetota); 4 of 5 orthologous groups present.

- XapA, Purine nucleoside phosphorylase (COG0005; EC 2.4.2.1): FFI11_RS16520 (WP_138823885.1, 279 aa)
  (1) a purine D-ribonucleoside + phosphate = a purine nucleobase + alpha-D-ribose 1-phosphate. (2) a purine 2'-deoxy-D-ribonucleoside + phosphate = a purine nucleobase + 2-deoxy-alpha-D-ribose 1-phosphate
- Apt, Adenine/guanine phosphoribosyltransferases (COG0503; EC 2.4.2.7): FFI11_RS11780 (WP_138824710.1, 766 aa), FFI11_RS14015 (WP_030151412.1, 190 aa)
  AMP + diphosphate = 5-phospho-alpha-D-ribose 1-diphosphate + adenine
- HptA, Hypoxanthine-guanine phosphoribosyltransferase (COG0634; EC 2.4.2.8): FFI11_RS00535 (WP_030144051.1, 184 aa)
  IMP + diphosphate = hypoxanthine + 5-phospho-alpha-D-ribose 1-diphosphate
- Hpt1, Hypoxanthine phosphoribosyltransferase (COG2236; EC  2.4.2.8;EC 2.4.2.22): FFI11_RS17530 (WP_138823565.1, 164 aa)
  IMP + diphosphate = hypoxanthine + 5-phospho-alpha-D-ribose 1-diphosphate; XMP + diphosphate = xanthine + 5-phospho-alpha-D-ribose 1-diphosphate
Not found in this genome: DeoD (COG0813)
